Pathway: Ether lipid metabolism - Acinetobacter equi
KEGG pathway aei00565
Organism: Acinetobacter equi (Prokaryotes > Bacteria > other Gammaproteobacteria > Acinetobacter)
Genes are placed on KEGG's reference pathway by orthology. The organism may not use every step.
Only part of this genome's gene assignments is listed here.
Class: Metabolism > Lipid metabolism

Reactions
  O-1-Alk-1-enyl-2-acyl-sn-glycero-3-phosphoethanolamine => 1-(1-Alkenyl)-sn-glycero-3-phosphoethanolamine. O-1-Alk-1-enyl-2-acyl-sn-glycero-3-phosphoethanolamine + H2O <=> 1-(1-Alkenyl)-sn-glycero-3-phosphoethanolamine + Carboxylate (R07379, EC 3.1.1.4). Catalysed by phospholipase A1/A2: AOY20_11165, AOY20_11585.
  1-Radyl-2-acyl-sn-glycero-3-phosphocholine => 1-Organyl-2-lyso-sn-glycero-3-phosphocholine. 1-Radyl-2-acyl-sn-glycero-3-phosphocholine + H2O <=> 1-Organyl-2-lyso-sn-glycero-3-phosphocholine + Carboxylate (R07387, EC 3.1.1.4). Catalysed by phospholipase A1/A2: AOY20_11165, AOY20_11585.
